Lipoic acid metabolism in Citrobacter telavivensis
Subsystem of 2653933.3 (emmamglass/ProbioticsAndWomensHealth), a genome-scale metabolic model of Citrobacter telavivensis. It holds 3 reactions and 3 genes.
The model file names no subsystems; reactions are grouped by the subsystem or pathway that their identifiers have in BiGG, VMH, KEGG or MetaCyc, so a group may be only a fragment of its pathway.
Identifiers like cama:F384_16080 are KEGG genes, often of other species, which seem to stand in for this genome's matching genes.

1. ATP:lipoate adenylyltransferase (rxn15699_c), EC 2.7.7.63
   (R)-Lipoic acid + ATP → PPi + Lipoyl-AMP  (cytosol)
   Genes: cama:F384_16080 or ece:Z5988

2. rxn07585 (rxn07585_c), EC 2.7.7.63
   Lipoyl-AMP + Apoprotein ⇌ Protein N6-(lipoyl)lysine + AMP + 2 H+  (cytosol)
   Genes: cama:F384_16080 or ece:Z5988

3. octanoyl-[acp]:protein N6-octanoyltransferase (rxn07580_c), EC 2.3.1.181
   Apoprotein + Octanoyl-ACP ⇌ Protein N6-(octanoyl)lysine + H+ + ACP  (cytosol)
   Genes: cama:F384_02795

Genes: cama:F384_16080, ece:Z5988, cama:F384_02795